Menaquinone biosynthesis in Citreimonas salinaria

Class: Quinol/quinone metabolism. Proteins placed by automatic annotation (unreviewed entries).

Sub-pathway: menaquinol from 1,4-dihydroxy-2-naphthoate
Step 2 of 2: demethylmenaquinone methyltransferase (EC 2.1.1.163); 2-methoxy-6-polyprenyl-1,4-benzoquinol methylase (EC 2.1.1.201). Genes: ubiE (SAMN05444340_10110, A0A1H3EVC3)
  a 2-demethylmenaquinol + S-adenosyl-L-methionine = a menaquinol + S-adenosyl-L-homocysteine + H(+) [RHEA:42640]
  a 2-methoxy-6-(all-trans-polyprenyl)benzene-1,4-diol + S-adenosyl-L-methionine = a 5-methoxy-2-methyl-3-(all-trans-polyprenyl)benzene-1,4-diol + S-adenosyl-L-homocysteine + H(+) [RHEA:28286]
